Vitamin B12 metabolism in Actinomyces odontolyticus F0309
Subsystem of AGORA2 Actinomyces odontolyticus F0309, a genome-scale metabolic model of Actinomyces odontolyticus F0309, version 2.01. It holds 10 reactions and 1 gene.

1. Cobinamide adenyltransferase (CBIAT), EC 2.5.1.17
   ATP + Cobinamide + H+ ⇌ Adenosyl cobinamide + triphosphate(5-)  (cytosol)

2. Adenosyl cobinamide kinase (ADOCBIK), EC 2.7.1.156
   Adenosyl cobinamide + ATP → Adenosyl cobinamide phosphate + ADP + H+  (cytosol)
   Genes: HMPREF0970_RS05640

3. Adenosyl cobinamide phosphate guanyltransferase (ACBIPGT), EC 2.7.1.156
   Adenosyl cobinamide phosphate + GTP + H+ → Adenosine-GDP-cobinamide + Diphosphate  (cytosol)

4. Adenosylcobalamin 5-phosphate synthase (ADOCBLS), EC 3.1.3.73
   Adenosine-GDP-cobinamide + N1-(alpha-D-ribosyl)-5,6-dimethylbenzimidazole → Adenosylcobalamin + GMP + H+  (cytosol)

5. Adenosyl cobinamide kinase (GTP) (ADOCBIK2), EC 2.7.1.156
   Adenosyl cobinamide + GTP → Adenosyl cobinamide phosphate + GDP + H+  (cytosol)
   Genes: HMPREF0970_RS05640

6. Oxygen Independent coproporphyrinogen-III oxidase (CPPPGO2), EC 1.3.99.22
   2 S-Adenosyl-L-methionine + Coproporphyrinogen III → 2 CO2 + 2 5-Deoxyadenosine + 2 L-methionine + Protoporphyrinogen IX  (cytosol)

7. alpha-ribazole 5-phosphate phosphatase (RZ5PP), EC 3.1.3.-
   N1-(5-Phospho-alpha-D-ribosyl)-5,6-dimethylbenzimidazole + H2O → phosphate + N1-(alpha-D-ribosyl)-5,6-dimethylbenzimidazole  (cytosol)

8. uroporphyrinogen methyltransferase (UPP3MT), EC 2.1.1.107
   2 S-Adenosyl-L-methionine + Uroporphyrinogen III → 2 S-Adenosyl-L-homocysteine + dihydrosirohydrochlorin + H+  (cytosol)

9. sirohydrochlorin dehydrogenase (NAD) (SHCHD2), EC 1.3.1.76, 2.1.1.107
   dihydrosirohydrochlorin + NAD+ → H+ + NADH + sirohydrochlorin  (cytosol)

10. sirohydrochlorin ferrochelatase (SHCHF), EC 2.1.1.107, 1.3.1.76, 4.99.1.4
   Fe2+ + sirohydrochlorin → 3 H+ + Siroheme  (cytosol)